Organism: Aspergillus arachidicola. Proteins placed by automatic annotation (unreviewed entries).

Sub-pathway: L-alanine and anthranilate from L-kynurenine
Step 1 of 1: kynureninase (EC 3.7.1.3). Genes: BNA5 (AARAC_004429, A0A2G7FUW5)
  L-kynurenine + H2O = anthranilate + L-alanine + H(+) [RHEA:16813]
  3-hydroxy-L-kynurenine + H2O = 3-hydroxyanthranilate + L-alanine + H(+) [RHEA:25143]
Step 1 of 1: kynureninase (EC 3.7.1.3). Genes: BNA5 (AARAC_011209, A0A2G7FUC7)
  3-hydroxy-L-kynurenine + H2O = 3-hydroxyanthranilate + L-alanine + H(+) [RHEA:25143]
  L-kynurenine + H2O = anthranilate + L-alanine + H(+) [RHEA:16813]

Pathway: L-kynurenine degradation (amino-acid degradation) in Aspergillus arachidicola.
